Valine, leucine and isoleucine biosynthesis - Streptococcus pantholopis
KEGG pathway spat00290
Organism: Streptococcus pantholopis (Prokaryotes > Bacteria > Bacilli > Streptococcus)
The steps and any description are KEGG's general ones. This genome's genes are matched to them by orthology.
Class: Metabolism > Amino acid metabolism

Valine/isoleucine biosynthesis, pyruvate => valine / 2-oxobutanoate => isoleucine (module M00019, complete in this genome)
1. Pyruvate => (S)-2-Acetolactate. (S)-2-Acetolactate + CO2 <=> 2 Pyruvate (R00226, EC 2.2.1.6). Catalysed by acetolactate synthase I/II/III large subunit: A0O21_05830, A0O21_07785; acetolactate synthase I/III small subunit: A0O21_07780.
2. (S)-2-Acetolactate <=> 3-Hydroxy-3-methyl-2-oxobutanoic acid (R05071, EC 1.1.1.86). Catalysed by ketol-acid reductoisomerase: A0O21_07775.
3. 3-Hydroxy-3-methyl-2-oxobutanoic acid <=> (R)-2,3-Dihydroxy-3-methylbutanoate. (R)-2,3-Dihydroxy-3-methylbutanoate + NADP+ <=> 3-Hydroxy-3-methyl-2-oxobutanoic acid + NADPH + H+ (R04440, EC 1.1.1.86). Catalysed by ketol-acid reductoisomerase: A0O21_07775.
  Alternative to steps 2-3: (S)-2-Acetolactate => (R)-2,3-Dihydroxy-3-methylbutanoate. (R)-2,3-Dihydroxy-3-methylbutanoate + NADP+ <=> (S)-2-Acetolactate + NADPH + H+ (R04439, EC 1.1.1.86). Catalysed by ketol-acid reductoisomerase: A0O21_07775.
4. (R)-2,3-Dihydroxy-3-methylbutanoate => 3-Methyl-2-oxobutanoic acid. (R)-2,3-Dihydroxy-3-methylbutanoate <=> 3-Methyl-2-oxobutanoic acid + H2O (R04441, EC 4.2.1.9). Catalysed by dihydroxy-acid dehydratase: A0O21_08500.
5. 3-Methyl-2-oxobutanoic acid => L-Valine. L-Valine + 2-Oxoglutarate <=> 3-Methyl-2-oxobutanoic acid + L-Glutamate (R01214, EC 2.6.1.42). Catalysed by branched-chain amino acid aminotransferase: A0O21_05065.
6. New starting compound: 2-Oxobutanoate => (S)-2-Aceto-2-hydroxybutanoate. Pyruvate + 2-Oxobutanoate <=> (S)-2-Aceto-2-hydroxybutanoate + CO2 (R08648, EC 2.2.1.6). Catalysed by acetolactate synthase I/II/III large subunit: A0O21_05830, A0O21_07785; acetolactate synthase I/III small subunit: A0O21_07780.
7. (S)-2-Aceto-2-hydroxybutanoate <=> (R)-3-Hydroxy-3-methyl-2-oxopentanoate (R05069, EC 1.1.1.86). Catalysed by ketol-acid reductoisomerase: A0O21_07775.
8. (R)-3-Hydroxy-3-methyl-2-oxopentanoate <=> (R)-2,3-Dihydroxy-3-methylpentanoate. (R)-2,3-Dihydroxy-3-methylpentanoate + NADP+ <=> (R)-3-Hydroxy-3-methyl-2-oxopentanoate + NADPH + H+ (R05068, EC 1.1.1.86). Catalysed by ketol-acid reductoisomerase: A0O21_07775.
9. (R)-2,3-Dihydroxy-3-methylpentanoate => (S)-3-Methyl-2-oxopentanoic acid. (R)-2,3-Dihydroxy-3-methylpentanoate <=> (S)-3-Methyl-2-oxopentanoic acid + H2O (R05070, EC 4.2.1.9). Catalysed by dihydroxy-acid dehydratase: A0O21_08500.
10. (S)-3-Methyl-2-oxopentanoic acid => L-Isoleucine. L-Isoleucine + 2-Oxoglutarate <=> (S)-3-Methyl-2-oxopentanoic acid + L-Glutamate (R02199, EC 2.6.1.42). Catalysed by branched-chain amino acid aminotransferase: A0O21_05065.

Leucine biosynthesis, 2-oxoisovalerate => 2-oxoisocaproate (module M00432, complete in this genome)
1. 3-Methyl-2-oxobutanoic acid + Acetyl-CoA => alpha-Isopropylmalate. alpha-Isopropylmalate + CoA <=> Acetyl-CoA + 3-Methyl-2-oxobutanoic acid + H2O (R01213, EC 2.3.3.13). Catalysed by 2-isopropylmalate synthase: A0O21_06220.
2. alpha-Isopropylmalate <=> (2R,3S)-3-Isopropylmalate. alpha-Isopropylmalate <=> 2-Isopropylmaleate + H2O (R03968, EC 4.2.1.33). Catalysed by 3-isopropylmalate/(R)-2-methylmalate dehydratase large subunit: A0O21_06210; 3-isopropylmalate/(R)-2-methylmalate dehydratase small subunit: A0O21_06205. Then: (2R,3S)-3-Isopropylmalate <=> 2-Isopropylmaleate + H2O (R04001, EC 4.2.1.33). Catalysed by 3-isopropylmalate/(R)-2-methylmalate dehydratase large subunit: A0O21_06210; 3-isopropylmalate/(R)-2-methylmalate dehydratase small subunit: A0O21_06205.
3. (2R,3S)-3-Isopropylmalate => 4-Methyl-2-oxopentanoate. (2R,3S)-3-Isopropylmalate + NAD+ <=> (2S)-2-Isopropyl-3-oxosuccinate + NADH + H+ (R04426, EC 1.1.1.85). Catalysed by 3-isopropylmalate dehydrogenase: A0O21_06215. Then: 4-Methyl-2-oxopentanoate + CO2 <=> (2S)-2-Isopropyl-3-oxosuccinate (R01652). Non-enzymatic.

Isoleucine biosynthesis, pyruvate => 2-oxobutanoate (module M00535, partly present)
1. Pyruvate => (R)-2-Methylmalate. Reaction R07399. No gene is listed for this step.
2. (R)-2-Methylmalate => 2-Methylmaleate. (R)-2-Methylmalate <=> 2-Methylmaleate + H2O (R03896, EC 4.2.1.35). Catalysed by 3-isopropylmalate/(R)-2-methylmalate dehydratase large subunit: A0O21_06210; 3-isopropylmalate/(R)-2-methylmalate dehydratase small subunit: A0O21_06205.
3. 2-Methylmaleate => D-erythro-3-Methylmalate. 2-Methylmaleate + H2O <=> D-erythro-3-Methylmalate (R03898, EC 4.2.1.35). Catalysed by 3-isopropylmalate/(R)-2-methylmalate dehydratase large subunit: A0O21_06210; 3-isopropylmalate/(R)-2-methylmalate dehydratase small subunit: A0O21_06205.
4. D-erythro-3-Methylmalate => 2-Oxobutanoate. 2-Oxobutanoate + CO2 + NADH + H+ <=> D-erythro-3-Methylmalate + NAD+ (R00994, EC 1.1.1.85). Catalysed by 3-isopropylmalate dehydrogenase: A0O21_06215.

Further reactions
  L-Threonine => 2-Oxobutanoate. L-Threonine <=> 2-Oxobutanoate + Ammonia (R00996, EC 4.3.1.19). Catalysed by threonine dehydratase: A0O21_07750.
  3-Methyl-2-oxobutanoic acid <=> L-Valine. L-Valine + Pyruvate <=> 3-Methyl-2-oxobutanoic acid + L-Alanine (R01215, EC 2.6.1.66). Catalysed by alanine-synthesizing transaminase: A0O21_00955.
  L-Leucine <=> 4-Methyl-2-oxopentanoate. L-Leucine + 2-Oxoglutarate <=> 4-Methyl-2-oxopentanoate + L-Glutamate (R01090, EC 2.6.1.42). Catalysed by branched-chain amino acid aminotransferase: A0O21_05065.

Modules complete in this genome
  Valine/isoleucine biosynthesis, pyruvate => valine / 2-oxobutanoate => isoleucine (M00019)
  Isoleucine biosynthesis, threonine => 2-oxobutanoate => isoleucine (M00570)
  Leucine biosynthesis, 2-oxoisovalerate => 2-oxoisocaproate (M00432)
